ecModel (Yeast-Species-GEMs, ec_Kluyveromyces_marxianus_GEM): Glycerophospholipid metabolism (part 6 of 8)
Organism: Kluyveromyces marxianus
895 reactions and 38 genes.

584. MLCL (2-18:1, 3-18:1, 4-16:1):PC (1-16:1, 2-16:1) acyltransferase, mitochondrial membrane (reversible) (r_2693_REV), EC 2.3.1.23
   cardiolipin (1-16:1, 2-18:1, 3-18:1, 4-16:1) + 1-acylglycerophosphocholine (16:1) → monolysocardiolipin (2-18:1, 3-18:1, 4-16:1) + phosphatidylcholine (1-16:1, 2-16:1)  (mitochondrial membrane)
   Genes: TAZ1

585. MLCL (2-18:1, 3-18:1, 4-16:1):PC (1-16:1, 2-16:1) acyltransferase, mitochondrial membrane (r_2693), EC 2.3.1.23
   monolysocardiolipin (2-18:1, 3-18:1, 4-16:1) + phosphatidylcholine (1-16:1, 2-16:1) → cardiolipin (1-16:1, 2-18:1, 3-18:1, 4-16:1) + 1-acylglycerophosphocholine (16:1)  (mitochondrial membrane)
   Genes: TAZ1

586. MLCL (2-18:1, 3-18:1, 4-16:1):PC (1-18:0, 2-16:1) acyltransferase, mitochondrial membrane (reversible) (r_2694_REV), EC 2.3.1.23
   cardiolipin (1-16:1, 2-18:1, 3-18:1, 4-16:1) + 1-acylglycerophosphocholine (18:0) → monolysocardiolipin (2-18:1, 3-18:1, 4-16:1) + phosphatidylcholine (1-18:0, 2-16:1)  (mitochondrial membrane)
   Genes: TAZ1

587. MLCL (2-18:1, 3-18:1, 4-16:1):PC (1-18:0, 2-16:1) acyltransferase, mitochondrial membrane (r_2694), EC 2.3.1.23
   monolysocardiolipin (2-18:1, 3-18:1, 4-16:1) + phosphatidylcholine (1-18:0, 2-16:1) → cardiolipin (1-16:1, 2-18:1, 3-18:1, 4-16:1) + 1-acylglycerophosphocholine (18:0)  (mitochondrial membrane)
   Genes: TAZ1

588. MLCL (2-18:1, 3-18:1, 4-16:1):PC (1-18:1, 2-16:1) acyltransferase, mitochondrial membrane (reversible) (r_2695_REV), EC 2.3.1.23
   cardiolipin (1-16:1, 2-18:1, 3-18:1, 4-16:1) + 1-acylglycerophosphocholine (18:1) → monolysocardiolipin (2-18:1, 3-18:1, 4-16:1) + phosphatidylcholine (1-18:1, 2-16:1)  (mitochondrial membrane)
   Genes: TAZ1

589. MLCL (2-18:1, 3-18:1, 4-16:1):PC (1-18:1, 2-16:1) acyltransferase, mitochondrial membrane (r_2695), EC 2.3.1.23
   monolysocardiolipin (2-18:1, 3-18:1, 4-16:1) + phosphatidylcholine (1-18:1, 2-16:1) → cardiolipin (1-16:1, 2-18:1, 3-18:1, 4-16:1) + 1-acylglycerophosphocholine (18:1)  (mitochondrial membrane)
   Genes: TAZ1

590. MLCL (1-16:1, 2-18:1, 4-16:1):PC (1-16:0, 2-18:1) acyltransferase, mitochondrial membrane (reversible) (r_2800_REV), EC 2.3.1.23
   cardiolipin (1-16:1, 2-18:1, 3-18:1, 4-16:1) + 1-acylglycerophosphocholine (16:0) → monolysocardiolipin (1-16:1, 2-18:1, 4-16:1) + phosphatidylcholine (1-16:0, 2-18:1)  (mitochondrial membrane)
   Genes: TAZ1

591. MLCL (1-16:1, 2-18:1, 4-16:1):PC (1-16:1, 2-18:1) acyltransferase, mitochondrial membrane (r_2801), EC 2.3.1.23
   monolysocardiolipin (1-16:1, 2-18:1, 4-16:1) + phosphatidylcholine (1-16:1, 2-18:1) → cardiolipin (1-16:1, 2-18:1, 3-18:1, 4-16:1) + 1-acylglycerophosphocholine (16:1)  (mitochondrial membrane)
   Genes: TAZ1

592. MLCL (1-16:1, 2-18:1, 4-16:1):PC (1-16:1, 2-18:1) acyltransferase, mitochondrial membrane (reversible) (r_2801_REV), EC 2.3.1.23
   cardiolipin (1-16:1, 2-18:1, 3-18:1, 4-16:1) + 1-acylglycerophosphocholine (16:1) → monolysocardiolipin (1-16:1, 2-18:1, 4-16:1) + phosphatidylcholine (1-16:1, 2-18:1)  (mitochondrial membrane)
   Genes: TAZ1

593. MLCL (1-16:1, 2-18:1, 4-16:1):PC (1-18:0, 2-18:1) acyltransferase, mitochondrial membrane (r_2802), EC 2.3.1.23
   monolysocardiolipin (1-16:1, 2-18:1, 4-16:1) + phosphatidylcholine (1-18:0, 2-18:1) → cardiolipin (1-16:1, 2-18:1, 3-18:1, 4-16:1) + 1-acylglycerophosphocholine (18:0)  (mitochondrial membrane)
   Genes: TAZ1

594. MLCL (1-16:1, 2-18:1, 4-16:1):PC (1-18:0, 2-18:1) acyltransferase, mitochondrial membrane (reversible) (r_2802_REV), EC 2.3.1.23
   cardiolipin (1-16:1, 2-18:1, 3-18:1, 4-16:1) + 1-acylglycerophosphocholine (18:0) → monolysocardiolipin (1-16:1, 2-18:1, 4-16:1) + phosphatidylcholine (1-18:0, 2-18:1)  (mitochondrial membrane)
   Genes: TAZ1

595. MLCL (1-16:1, 2-18:1, 4-16:1):PC (1-18:1, 2-18:1) acyltransferase, mitochondrial membrane (r_2803), EC 2.3.1.23
   monolysocardiolipin (1-16:1, 2-18:1, 4-16:1) + phosphatidylcholine (1-18:1, 2-18:1) → cardiolipin (1-16:1, 2-18:1, 3-18:1, 4-16:1) + 1-acylglycerophosphocholine (18:1)  (mitochondrial membrane)
   Genes: TAZ1

596. MLCL (1-16:1, 2-18:1, 4-16:1):PC (1-18:1, 2-18:1) acyltransferase, mitochondrial membrane (reversible) (r_2803_REV), EC 2.3.1.23
   cardiolipin (1-16:1, 2-18:1, 3-18:1, 4-16:1) + 1-acylglycerophosphocholine (18:1) → monolysocardiolipin (1-16:1, 2-18:1, 4-16:1) + phosphatidylcholine (1-18:1, 2-18:1)  (mitochondrial membrane)
   Genes: TAZ1

597. MLCL (2-18:1, 3-16:0, 4-16:1):PC (1-18:1, 2-18:1) acyltransferase, mitochondrial membrane (r_2675), EC 2.3.1.23
   monolysocardiolipin (2-18:1, 3-16:0, 4-16:1) + phosphatidylcholine (1-18:1, 2-18:1) → 1-acylglycerophosphocholine (18:1) + cardiolipin (1-18:1, 2-18:1, 3-16:0, 4-16:1)  (mitochondrial membrane)
   Genes: TAZ1

598. MLCL (2-16:1, 3-16:0, 4-16:1):PC (1-18:1, 2-18:1) acyltransferase, mitochondrial membrane (reversible) (r_2627_REV), EC 2.3.1.23
   cardiolipin (1-18:1, 2-16:1, 3-16:0, 4-16:1) + 1-acylglycerophosphocholine (18:1) → monolysocardiolipin (2-16:1, 3-16:0, 4-16:1) + phosphatidylcholine (1-18:1, 2-18:1)  (mitochondrial membrane)
   Genes: TAZ1

599. MLCL (2-18:1, 3-16:1, 4-16:1):PC (1-18:1, 2-18:1) acyltransferase, mitochondrial membrane (r_2683), EC 2.3.1.23
   monolysocardiolipin (2-18:1, 3-16:1, 4-16:1) + phosphatidylcholine (1-18:1, 2-18:1) → 1-acylglycerophosphocholine (18:1) + cardiolipin (1-18:1, 2-18:1, 3-16:1, 4-16:1)  (mitochondrial membrane)
   Genes: TAZ1

600. MLCL (2-16:1, 3-16:0, 4-18:1):PC (1-18:1, 2-18:1) acyltransferase, mitochondrial membrane (reversible) (r_2659_REV), EC 2.3.1.23
   cardiolipin (1-18:1, 2-16:1, 3-16:0, 4-18:1) + 1-acylglycerophosphocholine (18:1) → monolysocardiolipin (2-16:1, 3-16:0, 4-18:1) + phosphatidylcholine (1-18:1, 2-18:1)  (mitochondrial membrane)
   Genes: TAZ1

601. MLCL (2-18:1, 3-18:0, 4-16:1):PC (1-18:1, 2-18:1) acyltransferase, mitochondrial membrane (r_2691), EC 2.3.1.23
   monolysocardiolipin (2-18:1, 3-18:0, 4-16:1) + phosphatidylcholine (1-18:1, 2-18:1) → 1-acylglycerophosphocholine (18:1) + cardiolipin (1-18:1, 2-18:1, 3-18:0, 4-16:1)  (mitochondrial membrane)
   Genes: TAZ1

602. MLCL (2-18:1, 3-16:0, 4-16:1):PC (1-18:1, 2-16:1) acyltransferase, mitochondrial membrane (reversible) (r_2671_REV), EC 2.3.1.23
   cardiolipin (1-16:1, 2-18:1, 3-16:0, 4-16:1) + 1-acylglycerophosphocholine (18:1) → monolysocardiolipin (2-18:1, 3-16:0, 4-16:1) + phosphatidylcholine (1-18:1, 2-16:1)  (mitochondrial membrane)
   Genes: TAZ1

603. MLCL (2-18:1, 3-16:0, 4-16:1):PC (1-16:1, 2-16:1) acyltransferase, mitochondrial membrane (r_2669), EC 2.3.1.23
   monolysocardiolipin (2-18:1, 3-16:0, 4-16:1) + phosphatidylcholine (1-16:1, 2-16:1) → cardiolipin (1-16:1, 2-18:1, 3-16:0, 4-16:1) + 1-acylglycerophosphocholine (16:1)  (mitochondrial membrane)
   Genes: TAZ1

604. MLCL (2-18:1, 3-16:0, 4-16:1):PC (1-16:0, 2-16:1) acyltransferase, mitochondrial membrane (reversible) (r_2668_REV), EC 2.3.1.23
   cardiolipin (1-16:1, 2-18:1, 3-16:0, 4-16:1) + 1-acylglycerophosphocholine (16:0) → monolysocardiolipin (2-18:1, 3-16:0, 4-16:1) + phosphatidylcholine (1-16:0, 2-16:1)  (mitochondrial membrane)
   Genes: TAZ1

605. MLCL (2-18:1, 3-16:0, 4-16:1):PC (1-18:0, 2-16:1) acyltransferase, mitochondrial membrane (r_2670), EC 2.3.1.23
   monolysocardiolipin (2-18:1, 3-16:0, 4-16:1) + phosphatidylcholine (1-18:0, 2-16:1) → cardiolipin (1-16:1, 2-18:1, 3-16:0, 4-16:1) + 1-acylglycerophosphocholine (18:0)  (mitochondrial membrane)
   Genes: TAZ1

606. MLCL (2-18:1, 3-16:0, 4-16:1):PC (1-16:1, 2-16:1) acyltransferase, mitochondrial membrane (reversible) (r_2669_REV), EC 2.3.1.23
   cardiolipin (1-16:1, 2-18:1, 3-16:0, 4-16:1) + 1-acylglycerophosphocholine (16:1) → monolysocardiolipin (2-18:1, 3-16:0, 4-16:1) + phosphatidylcholine (1-16:1, 2-16:1)  (mitochondrial membrane)
   Genes: TAZ1

607. MLCL (2-18:1, 3-16:0, 4-16:1):PC (1-18:1, 2-16:1) acyltransferase, mitochondrial membrane (r_2671), EC 2.3.1.23
   monolysocardiolipin (2-18:1, 3-16:0, 4-16:1) + phosphatidylcholine (1-18:1, 2-16:1) → cardiolipin (1-16:1, 2-18:1, 3-16:0, 4-16:1) + 1-acylglycerophosphocholine (18:1)  (mitochondrial membrane)
   Genes: TAZ1

608. MLCL (2-18:1, 3-16:0, 4-16:1):PC (1-18:1, 2-18:1) acyltransferase, mitochondrial membrane (reversible) (r_2675_REV), EC 2.3.1.23
   1-acylglycerophosphocholine (18:1) + cardiolipin (1-18:1, 2-18:1, 3-16:0, 4-16:1) → monolysocardiolipin (2-18:1, 3-16:0, 4-16:1) + phosphatidylcholine (1-18:1, 2-18:1)  (mitochondrial membrane)
   Genes: TAZ1

609. MLCL (2-18:1, 3-16:0, 4-16:1):PC (1-16:0, 2-18:1) acyltransferase, mitochondrial membrane (r_2672), EC 2.3.1.23
   monolysocardiolipin (2-18:1, 3-16:0, 4-16:1) + phosphatidylcholine (1-16:0, 2-18:1) → 1-acylglycerophosphocholine (16:0) + cardiolipin (1-18:1, 2-18:1, 3-16:0, 4-16:1)  (mitochondrial membrane)
   Genes: TAZ1

610. MLCL (2-18:1, 3-16:0, 4-16:1):PC (1-16:0, 2-18:1) acyltransferase, mitochondrial membrane (reversible) (r_2672_REV), EC 2.3.1.23
   1-acylglycerophosphocholine (16:0) + cardiolipin (1-18:1, 2-18:1, 3-16:0, 4-16:1) → monolysocardiolipin (2-18:1, 3-16:0, 4-16:1) + phosphatidylcholine (1-16:0, 2-18:1)  (mitochondrial membrane)
   Genes: TAZ1

611. MLCL (2-18:1, 3-16:0, 4-16:1):PC (1-16:1, 2-18:1) acyltransferase, mitochondrial membrane (r_2673), EC 2.3.1.23
   monolysocardiolipin (2-18:1, 3-16:0, 4-16:1) + phosphatidylcholine (1-16:1, 2-18:1) → 1-acylglycerophosphocholine (16:1) + cardiolipin (1-18:1, 2-18:1, 3-16:0, 4-16:1)  (mitochondrial membrane)
   Genes: TAZ1

612. MLCL (2-18:1, 3-16:0, 4-16:1):PC (1-16:1, 2-18:1) acyltransferase, mitochondrial membrane (reversible) (r_2673_REV), EC 2.3.1.23
   1-acylglycerophosphocholine (16:1) + cardiolipin (1-18:1, 2-18:1, 3-16:0, 4-16:1) → monolysocardiolipin (2-18:1, 3-16:0, 4-16:1) + phosphatidylcholine (1-16:1, 2-18:1)  (mitochondrial membrane)
   Genes: TAZ1

613. MLCL (2-18:1, 3-16:1, 4-16:1):PC (1-16:1, 2-18:1) acyltransferase, mitochondrial membrane (r_2681), EC 2.3.1.23
   monolysocardiolipin (2-18:1, 3-16:1, 4-16:1) + phosphatidylcholine (1-16:1, 2-18:1) → 1-acylglycerophosphocholine (16:1) + cardiolipin (1-18:1, 2-18:1, 3-16:1, 4-16:1)  (mitochondrial membrane)
   Genes: TAZ1

614. MLCL (2-18:1, 3-16:1, 4-16:1):PC (1-16:1, 2-18:1) acyltransferase, mitochondrial membrane (reversible) (r_2681_REV), EC 2.3.1.23
   1-acylglycerophosphocholine (16:1) + cardiolipin (1-18:1, 2-18:1, 3-16:1, 4-16:1) → monolysocardiolipin (2-18:1, 3-16:1, 4-16:1) + phosphatidylcholine (1-16:1, 2-18:1)  (mitochondrial membrane)
   Genes: TAZ1

615. MLCL (2-18:1, 3-16:1, 4-16:1):PC (1-16:0, 2-18:1) acyltransferase, mitochondrial membrane (r_2680), EC 2.3.1.23
   monolysocardiolipin (2-18:1, 3-16:1, 4-16:1) + phosphatidylcholine (1-16:0, 2-18:1) → 1-acylglycerophosphocholine (16:0) + cardiolipin (1-18:1, 2-18:1, 3-16:1, 4-16:1)  (mitochondrial membrane)
   Genes: TAZ1

616. MLCL (2-18:1, 3-16:1, 4-16:1):PC (1-16:0, 2-18:1) acyltransferase, mitochondrial membrane (reversible) (r_2680_REV), EC 2.3.1.23
   1-acylglycerophosphocholine (16:0) + cardiolipin (1-18:1, 2-18:1, 3-16:1, 4-16:1) → monolysocardiolipin (2-18:1, 3-16:1, 4-16:1) + phosphatidylcholine (1-16:0, 2-18:1)  (mitochondrial membrane)
   Genes: TAZ1

617. MLCL (2-18:1, 3-16:1, 4-16:1):PC (1-18:0, 2-18:1) acyltransferase, mitochondrial membrane (r_2682), EC 2.3.1.23
   monolysocardiolipin (2-18:1, 3-16:1, 4-16:1) + phosphatidylcholine (1-18:0, 2-18:1) → 1-acylglycerophosphocholine (18:0) + cardiolipin (1-18:1, 2-18:1, 3-16:1, 4-16:1)  (mitochondrial membrane)
   Genes: TAZ1

618. MLCL (2-18:1, 3-16:0, 4-16:1):PC (1-18:0, 2-18:1) acyltransferase, mitochondrial membrane (reversible) (r_2674_REV), EC 2.3.1.23
   1-acylglycerophosphocholine (18:0) + cardiolipin (1-18:1, 2-18:1, 3-16:0, 4-16:1) → monolysocardiolipin (2-18:1, 3-16:0, 4-16:1) + phosphatidylcholine (1-18:0, 2-18:1)  (mitochondrial membrane)
   Genes: TAZ1

619. MLCL (2-18:1, 3-18:0, 4-16:1):PC (1-18:0, 2-18:1) acyltransferase, mitochondrial membrane (r_2690), EC 2.3.1.23
   monolysocardiolipin (2-18:1, 3-18:0, 4-16:1) + phosphatidylcholine (1-18:0, 2-18:1) → 1-acylglycerophosphocholine (18:0) + cardiolipin (1-18:1, 2-18:1, 3-18:0, 4-16:1)  (mitochondrial membrane)
   Genes: TAZ1

620. MLCL (2-18:1, 3-16:1, 4-16:1):PC (1-18:0, 2-18:1) acyltransferase, mitochondrial membrane (reversible) (r_2682_REV), EC 2.3.1.23
   1-acylglycerophosphocholine (18:0) + cardiolipin (1-18:1, 2-18:1, 3-16:1, 4-16:1) → monolysocardiolipin (2-18:1, 3-16:1, 4-16:1) + phosphatidylcholine (1-18:0, 2-18:1)  (mitochondrial membrane)
   Genes: TAZ1

621. MLCL (2-18:1, 3-18:1, 4-16:1):PC (1-18:0, 2-18:1) acyltransferase, mitochondrial membrane (r_2698), EC 2.3.1.23
   monolysocardiolipin (2-18:1, 3-18:1, 4-16:1) + phosphatidylcholine (1-18:0, 2-18:1) → 1-acylglycerophosphocholine (18:0) + cardiolipin (1-18:1, 2-18:1, 3-18:1, 4-16:1)  (mitochondrial membrane)
   Genes: TAZ1

622. MLCL (2-18:1, 3-18:0, 4-16:1):PC (1-18:0, 2-16:1) acyltransferase, mitochondrial membrane (reversible) (r_2686_REV), EC 2.3.1.23
   cardiolipin (1-16:1, 2-18:1, 3-18:0, 4-16:1) + 1-acylglycerophosphocholine (18:0) → monolysocardiolipin (2-18:1, 3-18:0, 4-16:1) + phosphatidylcholine (1-18:0, 2-16:1)  (mitochondrial membrane)
   Genes: TAZ1

623. MLCL (2-18:1, 3-18:0, 4-16:1):PC (1-16:0, 2-16:1) acyltransferase, mitochondrial membrane (r_2684), EC 2.3.1.23
   monolysocardiolipin (2-18:1, 3-18:0, 4-16:1) + phosphatidylcholine (1-16:0, 2-16:1) → cardiolipin (1-16:1, 2-18:1, 3-18:0, 4-16:1) + 1-acylglycerophosphocholine (16:0)  (mitochondrial membrane)
   Genes: TAZ1

624. CL (1-16:1, 2-18:1, 3-18:0, 4-16:1) phospholipase (3-position), mitochondrial membrane (r_2618), EC 3.5.1.-
   H2O + cardiolipin (1-16:1, 2-18:1, 3-18:0, 4-16:1) → H+ + stearate + monolysocardiolipin (1-16:1, 2-18:1, 4-16:1)  (mitochondrial membrane)
   Genes: CLD1

625. MLCL (2-18:1, 3-18:0, 4-16:1):PC (1-16:0, 2-16:1) acyltransferase, mitochondrial membrane (reversible) (r_2684_REV), EC 2.3.1.23
   cardiolipin (1-16:1, 2-18:1, 3-18:0, 4-16:1) + 1-acylglycerophosphocholine (16:0) → monolysocardiolipin (2-18:1, 3-18:0, 4-16:1) + phosphatidylcholine (1-16:0, 2-16:1)  (mitochondrial membrane)
   Genes: TAZ1

626. MLCL (2-18:1, 3-18:0, 4-16:1):PC (1-16:1, 2-16:1) acyltransferase, mitochondrial membrane (r_2685), EC 2.3.1.23
   monolysocardiolipin (2-18:1, 3-18:0, 4-16:1) + phosphatidylcholine (1-16:1, 2-16:1) → cardiolipin (1-16:1, 2-18:1, 3-18:0, 4-16:1) + 1-acylglycerophosphocholine (16:1)  (mitochondrial membrane)
   Genes: TAZ1

627. MLCL (2-18:1, 3-18:0, 4-16:1):PC (1-16:1, 2-16:1) acyltransferase, mitochondrial membrane (reversible) (r_2685_REV), EC 2.3.1.23
   cardiolipin (1-16:1, 2-18:1, 3-18:0, 4-16:1) + 1-acylglycerophosphocholine (16:1) → monolysocardiolipin (2-18:1, 3-18:0, 4-16:1) + phosphatidylcholine (1-16:1, 2-16:1)  (mitochondrial membrane)
   Genes: TAZ1

628. MLCL (2-18:1, 3-18:0, 4-16:1):PC (1-18:0, 2-16:1) acyltransferase, mitochondrial membrane (r_2686), EC 2.3.1.23
   monolysocardiolipin (2-18:1, 3-18:0, 4-16:1) + phosphatidylcholine (1-18:0, 2-16:1) → cardiolipin (1-16:1, 2-18:1, 3-18:0, 4-16:1) + 1-acylglycerophosphocholine (18:0)  (mitochondrial membrane)
   Genes: TAZ1

629. MLCL (2-18:1, 3-18:0, 4-16:1):PC (1-18:1, 2-16:1) acyltransferase, mitochondrial membrane (reversible) (r_2687_REV), EC 2.3.1.23
   cardiolipin (1-16:1, 2-18:1, 3-18:0, 4-16:1) + 1-acylglycerophosphocholine (18:1) → monolysocardiolipin (2-18:1, 3-18:0, 4-16:1) + phosphatidylcholine (1-18:1, 2-16:1)  (mitochondrial membrane)
   Genes: TAZ1

630. MLCL (2-18:1, 3-18:0, 4-16:1):PC (1-18:1, 2-16:1) acyltransferase, mitochondrial membrane (r_2687), EC 2.3.1.23
   monolysocardiolipin (2-18:1, 3-18:0, 4-16:1) + phosphatidylcholine (1-18:1, 2-16:1) → cardiolipin (1-16:1, 2-18:1, 3-18:0, 4-16:1) + 1-acylglycerophosphocholine (18:1)  (mitochondrial membrane)
   Genes: TAZ1

631. MLCL (2-18:1, 3-16:1, 4-16:1):PC (1-18:1, 2-18:1) acyltransferase, mitochondrial membrane (reversible) (r_2683_REV), EC 2.3.1.23
   1-acylglycerophosphocholine (18:1) + cardiolipin (1-18:1, 2-18:1, 3-16:1, 4-16:1) → monolysocardiolipin (2-18:1, 3-16:1, 4-16:1) + phosphatidylcholine (1-18:1, 2-18:1)  (mitochondrial membrane)
   Genes: TAZ1

632. MLCL (2-18:1, 3-18:1, 4-16:1):PC (1-18:1, 2-18:1) acyltransferase, mitochondrial membrane (r_2699), EC 2.3.1.23
   monolysocardiolipin (2-18:1, 3-18:1, 4-16:1) + phosphatidylcholine (1-18:1, 2-18:1) → 1-acylglycerophosphocholine (18:1) + cardiolipin (1-18:1, 2-18:1, 3-18:1, 4-16:1)  (mitochondrial membrane)
   Genes: TAZ1

633. MLCL (2-18:1, 3-18:0, 4-16:1):PC (1-18:1, 2-18:1) acyltransferase, mitochondrial membrane (reversible) (r_2691_REV), EC 2.3.1.23
   1-acylglycerophosphocholine (18:1) + cardiolipin (1-18:1, 2-18:1, 3-18:0, 4-16:1) → monolysocardiolipin (2-18:1, 3-18:0, 4-16:1) + phosphatidylcholine (1-18:1, 2-18:1)  (mitochondrial membrane)
   Genes: TAZ1

634. MLCL (2-18:1, 3-18:0, 4-16:1):PC (1-16:0, 2-18:1) acyltransferase, mitochondrial membrane (r_2688), EC 2.3.1.23
   monolysocardiolipin (2-18:1, 3-18:0, 4-16:1) + phosphatidylcholine (1-16:0, 2-18:1) → 1-acylglycerophosphocholine (16:0) + cardiolipin (1-18:1, 2-18:1, 3-18:0, 4-16:1)  (mitochondrial membrane)
   Genes: TAZ1

635. MLCL (2-18:1, 3-18:0, 4-16:1):PC (1-16:0, 2-18:1) acyltransferase, mitochondrial membrane (reversible) (r_2688_REV), EC 2.3.1.23
   1-acylglycerophosphocholine (16:0) + cardiolipin (1-18:1, 2-18:1, 3-18:0, 4-16:1) → monolysocardiolipin (2-18:1, 3-18:0, 4-16:1) + phosphatidylcholine (1-16:0, 2-18:1)  (mitochondrial membrane)
   Genes: TAZ1

636. MLCL (2-18:1, 3-18:0, 4-16:1):PC (1-16:1, 2-18:1) acyltransferase, mitochondrial membrane (r_2689), EC 2.3.1.23
   monolysocardiolipin (2-18:1, 3-18:0, 4-16:1) + phosphatidylcholine (1-16:1, 2-18:1) → 1-acylglycerophosphocholine (16:1) + cardiolipin (1-18:1, 2-18:1, 3-18:0, 4-16:1)  (mitochondrial membrane)
   Genes: TAZ1

637. MLCL (2-18:1, 3-18:0, 4-16:1):PC (1-16:1, 2-18:1) acyltransferase, mitochondrial membrane (reversible) (r_2689_REV), EC 2.3.1.23
   1-acylglycerophosphocholine (16:1) + cardiolipin (1-18:1, 2-18:1, 3-18:0, 4-16:1) → monolysocardiolipin (2-18:1, 3-18:0, 4-16:1) + phosphatidylcholine (1-16:1, 2-18:1)  (mitochondrial membrane)
   Genes: TAZ1

638. MLCL (2-18:1, 3-18:1, 4-16:1):PC (1-16:1, 2-18:1) acyltransferase, mitochondrial membrane (r_2697), EC 2.3.1.23
   monolysocardiolipin (2-18:1, 3-18:1, 4-16:1) + phosphatidylcholine (1-16:1, 2-18:1) → 1-acylglycerophosphocholine (16:1) + cardiolipin (1-18:1, 2-18:1, 3-18:1, 4-16:1)  (mitochondrial membrane)
   Genes: TAZ1

639. MLCL (2-18:1, 3-18:1, 4-16:1):PC (1-16:1, 2-18:1) acyltransferase, mitochondrial membrane (reversible) (r_2697_REV), EC 2.3.1.23
   1-acylglycerophosphocholine (16:1) + cardiolipin (1-18:1, 2-18:1, 3-18:1, 4-16:1) → monolysocardiolipin (2-18:1, 3-18:1, 4-16:1) + phosphatidylcholine (1-16:1, 2-18:1)  (mitochondrial membrane)
   Genes: TAZ1

640. MLCL (2-18:1, 3-18:1, 4-16:1):PC (1-16:0, 2-18:1) acyltransferase, mitochondrial membrane (r_2696), EC 2.3.1.23
   monolysocardiolipin (2-18:1, 3-18:1, 4-16:1) + phosphatidylcholine (1-16:0, 2-18:1) → 1-acylglycerophosphocholine (16:0) + cardiolipin (1-18:1, 2-18:1, 3-18:1, 4-16:1)  (mitochondrial membrane)
   Genes: TAZ1

641. MLCL (2-18:1, 3-18:1, 4-16:1):PC (1-16:0, 2-18:1) acyltransferase, mitochondrial membrane (reversible) (r_2696_REV), EC 2.3.1.23
   1-acylglycerophosphocholine (16:0) + cardiolipin (1-18:1, 2-18:1, 3-18:1, 4-16:1) → monolysocardiolipin (2-18:1, 3-18:1, 4-16:1) + phosphatidylcholine (1-16:0, 2-18:1)  (mitochondrial membrane)
   Genes: TAZ1

642. MLCL (2-18:1, 3-16:0, 4-18:1):PC (1-16:0, 2-18:1) acyltransferase, mitochondrial membrane (r_2704), EC 2.3.1.23
   monolysocardiolipin (2-18:1, 3-16:0, 4-18:1) + phosphatidylcholine (1-16:0, 2-18:1) → 1-acylglycerophosphocholine (16:0) + cardiolipin (1-18:1, 2-18:1, 3-16:0, 4-18:1)  (mitochondrial membrane)
   Genes: TAZ1

643. MLCL (2-18:1, 3-16:0, 4-18:1):PC (1-16:0, 2-16:1) acyltransferase, mitochondrial membrane (reversible) (r_2700_REV), EC 2.3.1.23
   cardiolipin (1-16:1, 2-18:1, 3-16:0, 4-18:1) + 1-acylglycerophosphocholine (16:0) → monolysocardiolipin (2-18:1, 3-16:0, 4-18:1) + phosphatidylcholine (1-16:0, 2-16:1)  (mitochondrial membrane)
   Genes: TAZ1

644. MLCL (2-18:1, 3-16:0, 4-18:1):PC (1-16:0, 2-16:1) acyltransferase, mitochondrial membrane (r_2700), EC 2.3.1.23
   monolysocardiolipin (2-18:1, 3-16:0, 4-18:1) + phosphatidylcholine (1-16:0, 2-16:1) → cardiolipin (1-16:1, 2-18:1, 3-16:0, 4-18:1) + 1-acylglycerophosphocholine (16:0)  (mitochondrial membrane)
   Genes: TAZ1

645. CL (1-16:1, 2-18:1, 3-16:0, 4-18:1) phospholipase (3-position), mitochondrial membrane (r_2619), EC 3.5.1.-
   H2O + cardiolipin (1-16:1, 2-18:1, 3-16:0, 4-18:1) → H+ + palmitate + monolysocardiolipin (1-16:1, 2-18:1, 4-18:1)  (mitochondrial membrane)
   Genes: CLD1

646. MLCL (1-16:1, 2-18:1, 4-18:1):PC (1-16:0, 2-16:1) acyltransferase, mitochondrial membrane (r_2804), EC 2.3.1.23
   monolysocardiolipin (1-16:1, 2-18:1, 4-18:1) + phosphatidylcholine (1-16:0, 2-16:1) → cardiolipin (1-16:1, 2-18:1, 3-16:1, 4-18:1) + 1-acylglycerophosphocholine (16:0)  (mitochondrial membrane)
   Genes: TAZ1

647. MLCL (2-18:1, 3-16:1, 4-18:1):PC (1-16:0, 2-16:1) acyltransferase, mitochondrial membrane (reversible) (r_2708_REV), EC 2.3.1.23
   cardiolipin (1-16:1, 2-18:1, 3-16:1, 4-18:1) + 1-acylglycerophosphocholine (16:0) → monolysocardiolipin (2-18:1, 3-16:1, 4-18:1) + phosphatidylcholine (1-16:0, 2-16:1)  (mitochondrial membrane)
   Genes: TAZ1

648. MLCL (2-18:1, 3-16:1, 4-18:1):PC (1-16:0, 2-16:1) acyltransferase, mitochondrial membrane (r_2708), EC 2.3.1.23
   monolysocardiolipin (2-18:1, 3-16:1, 4-18:1) + phosphatidylcholine (1-16:0, 2-16:1) → cardiolipin (1-16:1, 2-18:1, 3-16:1, 4-18:1) + 1-acylglycerophosphocholine (16:0)  (mitochondrial membrane)
   Genes: TAZ1

649. MLCL (2-18:1, 3-16:1, 4-18:1):PC (1-16:1, 2-16:1) acyltransferase, mitochondrial membrane (reversible) (r_2709_REV), EC 2.3.1.23
   cardiolipin (1-16:1, 2-18:1, 3-16:1, 4-18:1) + 1-acylglycerophosphocholine (16:1) → monolysocardiolipin (2-18:1, 3-16:1, 4-18:1) + phosphatidylcholine (1-16:1, 2-16:1)  (mitochondrial membrane)
   Genes: TAZ1

650. MLCL (2-18:1, 3-16:1, 4-18:1):PC (1-16:1, 2-16:1) acyltransferase, mitochondrial membrane (r_2709), EC 2.3.1.23
   monolysocardiolipin (2-18:1, 3-16:1, 4-18:1) + phosphatidylcholine (1-16:1, 2-16:1) → cardiolipin (1-16:1, 2-18:1, 3-16:1, 4-18:1) + 1-acylglycerophosphocholine (16:1)  (mitochondrial membrane)
   Genes: TAZ1

651. MLCL (2-18:1, 3-16:1, 4-18:1):PC (1-18:0, 2-16:1) acyltransferase, mitochondrial membrane (reversible) (r_2710_REV), EC 2.3.1.23
   cardiolipin (1-16:1, 2-18:1, 3-16:1, 4-18:1) + 1-acylglycerophosphocholine (18:0) → monolysocardiolipin (2-18:1, 3-16:1, 4-18:1) + phosphatidylcholine (1-18:0, 2-16:1)  (mitochondrial membrane)
   Genes: TAZ1

652. MLCL (2-18:1, 3-16:1, 4-18:1):PC (1-18:0, 2-16:1) acyltransferase, mitochondrial membrane (r_2710), EC 2.3.1.23
   monolysocardiolipin (2-18:1, 3-16:1, 4-18:1) + phosphatidylcholine (1-18:0, 2-16:1) → cardiolipin (1-16:1, 2-18:1, 3-16:1, 4-18:1) + 1-acylglycerophosphocholine (18:0)  (mitochondrial membrane)
   Genes: TAZ1

653. MLCL (2-18:1, 3-16:1, 4-18:1):PC (1-18:1, 2-16:1) acyltransferase, mitochondrial membrane (reversible) (r_2711_REV), EC 2.3.1.23
   cardiolipin (1-16:1, 2-18:1, 3-16:1, 4-18:1) + 1-acylglycerophosphocholine (18:1) → monolysocardiolipin (2-18:1, 3-16:1, 4-18:1) + phosphatidylcholine (1-18:1, 2-16:1)  (mitochondrial membrane)
   Genes: TAZ1

654. MLCL (2-18:1, 3-16:1, 4-18:1):PC (1-18:1, 2-16:1) acyltransferase, mitochondrial membrane (r_2711), EC 2.3.1.23
   monolysocardiolipin (2-18:1, 3-16:1, 4-18:1) + phosphatidylcholine (1-18:1, 2-16:1) → cardiolipin (1-16:1, 2-18:1, 3-16:1, 4-18:1) + 1-acylglycerophosphocholine (18:1)  (mitochondrial membrane)
   Genes: TAZ1

655. MLCL (1-16:1, 2-18:1, 4-18:1):PC (1-16:0, 2-16:1) acyltransferase, mitochondrial membrane (reversible) (r_2804_REV), EC 2.3.1.23
   cardiolipin (1-16:1, 2-18:1, 3-16:1, 4-18:1) + 1-acylglycerophosphocholine (16:0) → monolysocardiolipin (1-16:1, 2-18:1, 4-18:1) + phosphatidylcholine (1-16:0, 2-16:1)  (mitochondrial membrane)
   Genes: TAZ1

656. MLCL (1-16:1, 2-18:1, 4-18:1):PC (1-16:1, 2-16:1) acyltransferase, mitochondrial membrane (r_2805), EC 2.3.1.23
   monolysocardiolipin (1-16:1, 2-18:1, 4-18:1) + phosphatidylcholine (1-16:1, 2-16:1) → cardiolipin (1-16:1, 2-18:1, 3-16:1, 4-18:1) + 1-acylglycerophosphocholine (16:1)  (mitochondrial membrane)
   Genes: TAZ1

657. MLCL (1-16:1, 2-18:1, 4-18:1):PC (1-16:1, 2-16:1) acyltransferase, mitochondrial membrane (reversible) (r_2805_REV), EC 2.3.1.23
   cardiolipin (1-16:1, 2-18:1, 3-16:1, 4-18:1) + 1-acylglycerophosphocholine (16:1) → monolysocardiolipin (1-16:1, 2-18:1, 4-18:1) + phosphatidylcholine (1-16:1, 2-16:1)  (mitochondrial membrane)
   Genes: TAZ1

658. MLCL (1-16:1, 2-18:1, 4-18:1):PC (1-18:0, 2-16:1) acyltransferase, mitochondrial membrane (r_2806), EC 2.3.1.23
   monolysocardiolipin (1-16:1, 2-18:1, 4-18:1) + phosphatidylcholine (1-18:0, 2-16:1) → cardiolipin (1-16:1, 2-18:1, 3-16:1, 4-18:1) + 1-acylglycerophosphocholine (18:0)  (mitochondrial membrane)
   Genes: TAZ1

659. MLCL (1-16:1, 2-18:1, 4-18:1):PC (1-18:0, 2-16:1) acyltransferase, mitochondrial membrane (reversible) (r_2806_REV), EC 2.3.1.23
   cardiolipin (1-16:1, 2-18:1, 3-16:1, 4-18:1) + 1-acylglycerophosphocholine (18:0) → monolysocardiolipin (1-16:1, 2-18:1, 4-18:1) + phosphatidylcholine (1-18:0, 2-16:1)  (mitochondrial membrane)
   Genes: TAZ1

660. MLCL (1-16:1, 2-18:1, 4-18:1):PC (1-18:1, 2-16:1) acyltransferase, mitochondrial membrane (r_2807), EC 2.3.1.23
   monolysocardiolipin (1-16:1, 2-18:1, 4-18:1) + phosphatidylcholine (1-18:1, 2-16:1) → cardiolipin (1-16:1, 2-18:1, 3-16:1, 4-18:1) + 1-acylglycerophosphocholine (18:1)  (mitochondrial membrane)
   Genes: TAZ1

661. MLCL (1-16:1, 2-18:1, 4-18:1):PC (1-18:1, 2-16:1) acyltransferase, mitochondrial membrane (reversible) (r_2807_REV), EC 2.3.1.23
   cardiolipin (1-16:1, 2-18:1, 3-16:1, 4-18:1) + 1-acylglycerophosphocholine (18:1) → monolysocardiolipin (1-16:1, 2-18:1, 4-18:1) + phosphatidylcholine (1-18:1, 2-16:1)  (mitochondrial membrane)
   Genes: TAZ1

662. MLCL (1-16:1, 2-18:1, 4-18:1):PC (1-16:0, 2-18:1) acyltransferase, mitochondrial membrane (r_2808), EC 2.3.1.23
   monolysocardiolipin (1-16:1, 2-18:1, 4-18:1) + phosphatidylcholine (1-16:0, 2-18:1) → 1-acylglycerophosphocholine (16:0) + cardiolipin (1-16:1, 2-18:1, 3-18:1, 4-18:1)  (mitochondrial membrane)
   Genes: TAZ1

663. MLCL (2-18:1, 3-16:0, 4-18:1):PC (1-16:0, 2-18:1) acyltransferase, mitochondrial membrane (reversible) (r_2704_REV), EC 2.3.1.23
   1-acylglycerophosphocholine (16:0) + cardiolipin (1-18:1, 2-18:1, 3-16:0, 4-18:1) → monolysocardiolipin (2-18:1, 3-16:0, 4-18:1) + phosphatidylcholine (1-16:0, 2-18:1)  (mitochondrial membrane)
   Genes: TAZ1

664. MLCL (2-18:1, 3-16:0, 4-18:1):PC (1-16:1, 2-16:1) acyltransferase, mitochondrial membrane (r_2701), EC 2.3.1.23
   monolysocardiolipin (2-18:1, 3-16:0, 4-18:1) + phosphatidylcholine (1-16:1, 2-16:1) → cardiolipin (1-16:1, 2-18:1, 3-16:0, 4-18:1) + 1-acylglycerophosphocholine (16:1)  (mitochondrial membrane)
   Genes: TAZ1

665. MLCL (2-18:1, 3-16:0, 4-18:1):PC (1-16:1, 2-16:1) acyltransferase, mitochondrial membrane (reversible) (r_2701_REV), EC 2.3.1.23
   cardiolipin (1-16:1, 2-18:1, 3-16:0, 4-18:1) + 1-acylglycerophosphocholine (16:1) → monolysocardiolipin (2-18:1, 3-16:0, 4-18:1) + phosphatidylcholine (1-16:1, 2-16:1)  (mitochondrial membrane)
   Genes: TAZ1

666. MLCL (2-18:1, 3-16:0, 4-18:1):PC (1-18:0, 2-16:1) acyltransferase, mitochondrial membrane (r_2702), EC 2.3.1.23
   monolysocardiolipin (2-18:1, 3-16:0, 4-18:1) + phosphatidylcholine (1-18:0, 2-16:1) → cardiolipin (1-16:1, 2-18:1, 3-16:0, 4-18:1) + 1-acylglycerophosphocholine (18:0)  (mitochondrial membrane)
   Genes: TAZ1

667. MLCL (2-18:1, 3-16:0, 4-18:1):PC (1-18:0, 2-16:1) acyltransferase, mitochondrial membrane (reversible) (r_2702_REV), EC 2.3.1.23
   cardiolipin (1-16:1, 2-18:1, 3-16:0, 4-18:1) + 1-acylglycerophosphocholine (18:0) → monolysocardiolipin (2-18:1, 3-16:0, 4-18:1) + phosphatidylcholine (1-18:0, 2-16:1)  (mitochondrial membrane)
   Genes: TAZ1

668. MLCL (2-18:1, 3-16:0, 4-18:1):PC (1-18:1, 2-16:1) acyltransferase, mitochondrial membrane (r_2703), EC 2.3.1.23
   monolysocardiolipin (2-18:1, 3-16:0, 4-18:1) + phosphatidylcholine (1-18:1, 2-16:1) → cardiolipin (1-16:1, 2-18:1, 3-16:0, 4-18:1) + 1-acylglycerophosphocholine (18:1)  (mitochondrial membrane)
   Genes: TAZ1

669. MLCL (2-18:1, 3-16:0, 4-18:1):PC (1-18:1, 2-16:1) acyltransferase, mitochondrial membrane (reversible) (r_2703_REV), EC 2.3.1.23
   cardiolipin (1-16:1, 2-18:1, 3-16:0, 4-18:1) + 1-acylglycerophosphocholine (18:1) → monolysocardiolipin (2-18:1, 3-16:0, 4-18:1) + phosphatidylcholine (1-18:1, 2-16:1)  (mitochondrial membrane)
   Genes: TAZ1

670. MLCL (2-18:1, 3-16:0, 4-18:1):PC (1-16:1, 2-18:1) acyltransferase, mitochondrial membrane (r_2705), EC 2.3.1.23
   monolysocardiolipin (2-18:1, 3-16:0, 4-18:1) + phosphatidylcholine (1-16:1, 2-18:1) → 1-acylglycerophosphocholine (16:1) + cardiolipin (1-18:1, 2-18:1, 3-16:0, 4-18:1)  (mitochondrial membrane)
   Genes: TAZ1

671. MLCL (2-18:1, 3-16:0, 4-18:1):PC (1-16:1, 2-18:1) acyltransferase, mitochondrial membrane (reversible) (r_2705_REV), EC 2.3.1.23
   1-acylglycerophosphocholine (16:1) + cardiolipin (1-18:1, 2-18:1, 3-16:0, 4-18:1) → monolysocardiolipin (2-18:1, 3-16:0, 4-18:1) + phosphatidylcholine (1-16:1, 2-18:1)  (mitochondrial membrane)
   Genes: TAZ1

672. MLCL (2-18:1, 3-16:0, 4-18:1):PC (1-18:0, 2-18:1) acyltransferase, mitochondrial membrane (r_2706), EC 2.3.1.23
   monolysocardiolipin (2-18:1, 3-16:0, 4-18:1) + phosphatidylcholine (1-18:0, 2-18:1) → 1-acylglycerophosphocholine (18:0) + cardiolipin (1-18:1, 2-18:1, 3-16:0, 4-18:1)  (mitochondrial membrane)
   Genes: TAZ1

673. MLCL (2-18:1, 3-18:0, 4-16:1):PC (1-18:0, 2-18:1) acyltransferase, mitochondrial membrane (reversible) (r_2690_REV), EC 2.3.1.23
   1-acylglycerophosphocholine (18:0) + cardiolipin (1-18:1, 2-18:1, 3-18:0, 4-16:1) → monolysocardiolipin (2-18:1, 3-18:0, 4-16:1) + phosphatidylcholine (1-18:0, 2-18:1)  (mitochondrial membrane)
   Genes: TAZ1

674. MLCL (2-18:1, 3-16:1, 4-18:1):PC (1-18:0, 2-18:1) acyltransferase, mitochondrial membrane (r_2714), EC 2.3.1.23
   monolysocardiolipin (2-18:1, 3-16:1, 4-18:1) + phosphatidylcholine (1-18:0, 2-18:1) → 1-acylglycerophosphocholine (18:0) + cardiolipin (1-18:1, 2-18:1, 3-16:1, 4-18:1)  (mitochondrial membrane)
   Genes: TAZ1

675. MLCL (2-18:1, 3-18:1, 4-16:1):PC (1-18:0, 2-18:1) acyltransferase, mitochondrial membrane (reversible) (r_2698_REV), EC 2.3.1.23
   1-acylglycerophosphocholine (18:0) + cardiolipin (1-18:1, 2-18:1, 3-18:1, 4-16:1) → monolysocardiolipin (2-18:1, 3-18:1, 4-16:1) + phosphatidylcholine (1-18:0, 2-18:1)  (mitochondrial membrane)
   Genes: TAZ1

676. MLCL (1-16:0, 2-16:1, 4-16:1):PC (1-18:0, 2-18:1) acyltransferase, mitochondrial membrane (r_2722), EC 2.3.1.23
   monolysocardiolipin (1-16:0, 2-16:1, 4-16:1) + phosphatidylcholine (1-18:0, 2-18:1) → cardiolipin (1-16:0, 2-16:1, 3-18:1, 4-16:1) + 1-acylglycerophosphocholine (18:0)  (mitochondrial membrane)
   Genes: TAZ1

677. CL (1-16:0, 2-16:1, 3-18:1, 4-16:1) phospholipase (1-position), mitochondrial membrane (r_2587), EC 3.5.1.-
   H2O + cardiolipin (1-16:0, 2-16:1, 3-18:1, 4-16:1) → H+ + palmitate + monolysocardiolipin (2-16:1, 3-18:1, 4-16:1)  (mitochondrial membrane)
   Genes: CLD1

678. MLCL (1-16:0, 2-16:1, 4-16:1):PC (1-16:0, 2-18:1) acyltransferase, mitochondrial membrane (reversible) (r_2720_REV), EC 2.3.1.23
   cardiolipin (1-16:0, 2-16:1, 3-18:1, 4-16:1) + 1-acylglycerophosphocholine (16:0) → monolysocardiolipin (1-16:0, 2-16:1, 4-16:1) + phosphatidylcholine (1-16:0, 2-18:1)  (mitochondrial membrane)
   Genes: TAZ1

679. MLCL (1-16:0, 2-16:1, 4-16:1):PC (1-16:0, 2-16:1) acyltransferase, mitochondrial membrane (r_2716), EC 2.3.1.23
   monolysocardiolipin (1-16:0, 2-16:1, 4-16:1) + phosphatidylcholine (1-16:0, 2-16:1) → cardiolipin (1-16:0, 2-16:1, 3-16:1, 4-16:1) + 1-acylglycerophosphocholine (16:0)  (mitochondrial membrane)
   Genes: TAZ1

680. CL (1-16:0, 2-16:1, 3-16:1, 4-16:1) phospholipase (1-position), mitochondrial membrane (r_2585), EC 3.5.1.-
   H2O + cardiolipin (1-16:0, 2-16:1, 3-16:1, 4-16:1) → H+ + palmitate + monolysocardiolipin (2-16:1, 3-16:1, 4-16:1)  (mitochondrial membrane)
   Genes: CLD1

681. MLCL (1-16:0, 2-16:1, 4-16:1):PC (1-16:0, 2-16:1) acyltransferase, mitochondrial membrane (reversible) (r_2716_REV), EC 2.3.1.23
   cardiolipin (1-16:0, 2-16:1, 3-16:1, 4-16:1) + 1-acylglycerophosphocholine (16:0) → monolysocardiolipin (1-16:0, 2-16:1, 4-16:1) + phosphatidylcholine (1-16:0, 2-16:1)  (mitochondrial membrane)
   Genes: TAZ1

682. MLCL (1-16:0, 2-16:1, 4-16:1):PC (1-16:1, 2-16:1) acyltransferase, mitochondrial membrane (r_2717), EC 2.3.1.23
   monolysocardiolipin (1-16:0, 2-16:1, 4-16:1) + phosphatidylcholine (1-16:1, 2-16:1) → cardiolipin (1-16:0, 2-16:1, 3-16:1, 4-16:1) + 1-acylglycerophosphocholine (16:1)  (mitochondrial membrane)
   Genes: TAZ1

683. MLCL (1-16:0, 2-16:1, 4-16:1):PC (1-16:1, 2-16:1) acyltransferase, mitochondrial membrane (reversible) (r_2717_REV), EC 2.3.1.23
   cardiolipin (1-16:0, 2-16:1, 3-16:1, 4-16:1) + 1-acylglycerophosphocholine (16:1) → monolysocardiolipin (1-16:0, 2-16:1, 4-16:1) + phosphatidylcholine (1-16:1, 2-16:1)  (mitochondrial membrane)
   Genes: TAZ1

684. MLCL (1-16:0, 2-16:1, 4-16:1):PC (1-18:0, 2-16:1) acyltransferase, mitochondrial membrane (r_2718), EC 2.3.1.23
   monolysocardiolipin (1-16:0, 2-16:1, 4-16:1) + phosphatidylcholine (1-18:0, 2-16:1) → cardiolipin (1-16:0, 2-16:1, 3-16:1, 4-16:1) + 1-acylglycerophosphocholine (18:0)  (mitochondrial membrane)
   Genes: TAZ1

685. MLCL (1-16:0, 2-16:1, 4-16:1):PC (1-18:0, 2-16:1) acyltransferase, mitochondrial membrane (reversible) (r_2718_REV), EC 2.3.1.23
   cardiolipin (1-16:0, 2-16:1, 3-16:1, 4-16:1) + 1-acylglycerophosphocholine (18:0) → monolysocardiolipin (1-16:0, 2-16:1, 4-16:1) + phosphatidylcholine (1-18:0, 2-16:1)  (mitochondrial membrane)
   Genes: TAZ1